Organism: Gossypium trilobum. Proteins placed by automatic annotation (unreviewed entries).

Other members. Genes: Gotri_017541 (A0A7J9E751), Gotri_026036 (A0A7J9FTW0)

Pathway: polypeptide chain elongation (protein biosynthesis) in Gossypium trilobum.
